Lipoprotein biosynthesis (diacylglyceryl transfer) in Sphingomonas kyeonggiensis

Class: Protein modification. Proteins placed by automatic annotation (unreviewed entries).

Member: phosphatidylglycerol--prolipoprotein diacylglyceryl transferase (EC 2.5.1.145). Genes: lgt (GGR46_003683, A0A7W6JWY1), lgt (HNP52_001362, A0A7W7K075)
  L-cysteinyl-[prolipoprotein] + a 1,2-diacyl-sn-glycero-3-phospho-(1'-sn-glycerol) = an S-1,2-diacyl-sn-glyceryl-L-cysteinyl-[prolipoprotein] + sn-glycerol 1-phosphate + H(+) [RHEA:56712]
